Glycolysis in Carboxydocella thermautotrophica

Class: Carbohydrate degradation. Proteins placed by automatic annotation (unreviewed entries).

Sub-pathway: D-glyceraldehyde 3-phosphate and glycerone phosphate from D-glucose
Step 2 of 4: glucose-6-phosphate isomerase (EC 5.3.1.9). Genes: pgi (CFE_1184, A0A2R4N038)
  alpha-D-glucose 6-phosphate = beta-D-fructose 6-phosphate [RHEA:11816]
Step 3 of 4: 6-phosphofructokinase (EC 2.7.1.11). Genes: pfkA (CFE_0679, A0A2R4MYF6), pfkA (CFE_1637, A0A2R4N138)
  beta-D-fructose 6-phosphate + ATP = beta-D-fructose 1,6-bisphosphate + ADP + H(+) [RHEA:16109]

Sub-pathway: D-glyceraldehyde 3-phosphate from glycerone phosphate
Step 1 of 1: triose-phosphate isomerase (EC 5.3.1.1). Genes: tpiA (CFE_0548, A0A2R4MY58)
  D-glyceraldehyde 3-phosphate = dihydroxyacetone phosphate [RHEA:18585]

Sub-pathway: pyruvate from D-glyceraldehyde 3-phosphate
Step 2 of 5: phosphoglycerate kinase (EC 2.7.2.3). Genes: pgk (CFE_0547, A0A2R4MY22)
  (2R)-3-phosphoglycerate + ATP = (2R)-3-phospho-glyceroyl phosphate + ADP [RHEA:14801]
Step 3 of 5: phosphoglycerate mutase (2,3-diphosphoglycerate-dependent) (EC 5.4.2.11); phosphoglycerate mutase (2,3-diphosphoglycerate-independent) (EC 5.4.2.12). Genes: gpmI (CFE_0549, A0A2R4MY21)
  (2R)-2-phosphoglycerate = (2R)-3-phosphoglycerate [RHEA:15901]
Step 4 of 5: phosphopyruvate hydratase (EC 4.2.1.11). Genes: eno (CFE_0550, A0A2R4MY80)
  (2R)-2-phosphoglycerate = phosphoenolpyruvate + H2O [RHEA:10164]
Step 5 of 5: pyruvate kinase (EC 2.7.1.40). Genes: CFE_0680 (A0A2R4MYL3)
  pyruvate + ATP = phosphoenolpyruvate + ADP + H(+) [RHEA:18157]
